MapMan bin: Coenzyme metabolism > iron-sulfur cluster assembly machinery > plastidial SUF system > transfer phase > scaffold protein (NFU1/2/3)
Species: Oryza sativa Japonica Group
Database: MapMan bin assignment (MapMan store resource 541)
Identifier: 7.11.1.2.2
Parent bin: Coenzyme metabolism > iron-sulfur cluster assembly machinery > plastidial SUF system > transfer phase

Genes assigned to this bin (4):
LOC4332649, LOC4341928, LOC4349942, LOC4351651
